# MCHR2
Organism: Macaca mulatta
Protein name: Melanin-concentrating hormone receptor 2

Ligands in cell-cell communication lists:
PMCH: listed by ConnectomeDB2025; inferred from the human pair; PMID 11274220, 11404457, 11416225, 11478907, 11839762